Vesicle trafficking > post-Golgi trafficking > vesicle tethering > Golgin-mediated tethering > golgin (CASP)
Oryza brachyantha, MapMan bin assignment (PLAZA 5.0)

Identifier: 22.3.4.10.2
Parent bin: Vesicle trafficking > post-Golgi trafficking > vesicle tethering > Golgin-mediated tethering

Genes assigned to this bin (1):
- OB03G38640
